# Styrene degradation - Martelella sp. AD-3
KEGG pathway maad00643
Organism: Martelella sp. AD-3 (Prokaryotes > Bacteria > Alphaproteobacteria > Martelella)
Genes are placed on KEGG's reference pathway by orthology. The organism may not use every step.
Class: Metabolism > Xenobiotics biodegradation and metabolism

Reactions:
4-Maleylacetoacetate <=> 4-Fumarylacetoacetate (R03181, EC 5.2.1.2). Catalysed by maleylacetoacetate isomerase: AZF01_18250, AZF01_02565.
Lactoyl-CoA => (S)-Lactate. Lactoyl-CoA + Acetate <=> (S)-Lactate + Acetyl-CoA (R05508, EC 2.8.3.1). Catalysed by propionate CoA-transferase: AZF01_15505, AZF01_19830.
Acrylamide => Acrylic acid. Acrylic acid + Ammonia <=> Acrylamide + H2O (R05551, EC 3.5.1.4). Catalysed by amidase: AZF01_03285, AZF01_04440, AZF01_21490.
3-Vinylcatechol => 2-Hydroxy-6-oxoocta-2,4,7-trienoate. 3-Vinylcatechol + Oxygen <=> 2-Hydroxy-6-oxoocta-2,4,7-trienoate (R05404, EC 1.13.11.2). Catalysed by catechol 2,3-dioxygenase: AZF01_18325, AZF01_08300.
Phenylacetaldehyde => Phenylacetic acid. Phenylacetaldehyde + NAD+ + H2O <=> Phenylacetic acid + NADH + H+ (R02536, EC 1.2.1.39). Catalysed by phenylacetaldehyde dehydrogenase: AZF01_21445.
2-Phenylacetamide => Phenylacetic acid. 2-Phenylacetamide + H2O <=> Phenylacetic acid + Ammonia (R02540, EC 3.5.1.4). Catalysed by amidase: AZF01_03285, AZF01_04440, AZF01_21490.
